One subsystem of EMBL GEMs Litoreibacter arenae DSM 19593, a genome-scale metabolic model of Litoreibacter arenae DSM 19593: 115 reactions and 75 genes.
The model file names no subsystems; reactions are grouped by the subsystem or pathway that their identifiers have in BiGG, VMH, KEGG or MetaCyc, so a group may be only a fragment of its pathway.

- 2-tetradec-7-enoyl-sn-glycerol 3-phosphate [periplasm] → 2-tetradec-7-enoyl-sn-glycerol 3-phosphate [cytosol]. 2-Acyl-sn-glycero-3-phosphatidate (n-C14:1) transporter via facilitated diffusion (periplasm), no gene assigned.
- 2-hexadec-9-enoyl-sn-glycerol 3-phosphate [periplasm] → 2-hexadec-9-enoyl-sn-glycerol 3-phosphate [cytosol]. 2-Acyl-sn-glycero-3-phosphatidate (n-C16:1) transporter via facilitated diffusion (periplasm), no gene assigned.
- 2-Acyl-sn-glycero-3-phosphoethanolamine (n-C12:0) [periplasm] → 2-Acyl-sn-glycero-3-phosphoethanolamine (n-C12:0) [cytosol]. 2-Acyl-sn-glycero-3-phosphoethanolamine (n-C12:0) transporter via facilitated diffusion (periplasm), no gene assigned.
- 2-Acyl-sn-glycero-3-phosphoethanolamine (n-C14:0) [periplasm] → 2-Acyl-sn-glycero-3-phosphoethanolamine (n-C14:0) [cytosol]. 2-Acyl-sn-glycero-3-phosphoethanolamine (n-C14:0) transporter via facilitated diffusion (periplasm), no gene assigned.
- 2-Acyl-sn-glycero-3-phosphoethanolamine (n-C14:1) [periplasm] → 2-Acyl-sn-glycero-3-phosphoethanolamine (n-C14:1) [cytosol]. 2-Acyl-sn-glycero-3-phosphoethanolamine (n-C14:1) transporter via facilitated diffusion (periplasm), no gene assigned.
- 2-Acyl-sn-glycero-3-phosphoethanolamine (n-C16:1) [periplasm] → 2-Acyl-sn-glycero-3-phosphoethanolamine (n-C16:1) [cytosol]. 2-Acyl-sn-glycero-3-phosphoethanolamine (n-C16:1) transporter via facilitated diffusion (periplasm), no gene assigned.
- 2-Acyl-sn-glycero-3-phosphoethanolamine (n-C18:1) [periplasm] → 2-Acyl-sn-glycero-3-phosphoethanolamine (n-C18:1) [cytosol]. 2-Acyl-sn-glycero-3-phosphoethanolamine (n-C18:1) transporter via facilitated diffusion (periplasm), no gene assigned.
- H+ [periplasm] + 2-Dehydro-D-gluconate [periplasm] → H+ [cytosol] + 2-Dehydro-D-gluconate [cytosol]. 2DHGLCNkt tpp, no gene assigned.
- H+ [periplasm] + 3-Methylbutanoic acid [periplasm] → H+ [cytosol] + 3-Methylbutanoic acid [cytosol]. H+/Isovalerate symport (periplasm), encoded by WP_021099407.1.
- Sodium [periplasm] + 3-Methylbutanoic acid [periplasm] → Sodium [cytosol] + 3-Methylbutanoic acid [cytosol]. Na+/Isovalerate symport (periplasm), encoded by WP_021099407.1.
- H+ [periplasm] + 4-Hydroxybenzaldehyde [periplasm] → H+ [cytosol] + 4-Hydroxybenzaldehyde [cytosol]. 4-hydroxybenzoaldehyde transport in via proton symport  (periplasm), no gene assigned.
- H+ [periplasm] + 4-Hydroxyphenylacetate [periplasm] → H+ [cytosol] + 4-Hydroxyphenylacetate [cytosol]. 4 hydroxyphenylacetate transport in via proton symport periplasm, encoded by WP_021101113.1.
- N-Acetylneuraminate [periplasm] + H+ [periplasm] → N-Acetylneuraminate [cytosol] + H+ [cytosol]. N-acetylneuraminate proton symport (periplasm), encoded by WP_021100233.1.
- Acetate [periplasm] + H+ [periplasm] ⇌ Acetate [cytosol] + H+ [cytosol]. Acetate reversible transport via proton symport (periplasm), encoded by WP_021099407.1.
- Acetate [periplasm] + Sodium [periplasm] ⇌ Acetate [cytosol] + Sodium [cytosol]. Na+/Acetate symport (periplasm), encoded by WP_021099407.1.
- Adenosine [periplasm] + H+ [periplasm] ⇌ Adenosine [cytosol] + H+ [cytosol]. Adenosine transport in via proton symport (periplasm), no gene assigned.
- ATP [cytosol] + H2O [cytosol] + D-Alanyl-D-alanine [periplasm] → ADP [cytosol] + D-Alanyl-D-alanine [cytosol] + H+ [cytosol] + Phosphate [cytosol]. D-alanyl-D-alanine (DalaDala) transport via ABC system (periplasm), encoded by (WP_021100773.1 and WP_021101370.1 and WP_021102137.1 and WP_021102139.1 and WP_040818782.1) or (WP_021100775.1 and WP_021100781.1 and WP_021102139.1 and WP_040817351.1 and WP_051153671.1) or (WP_021100775.1 and WP_021102139.1 and WP_040817349.1 and WP_040818782.1 and WP_051153671.1).
- L-Arabinose [periplasm] + H+ [periplasm] ⇌ L-Arabinose [cytosol] + H+ [cytosol]. L-arabinose transport via proton symport (periplasm), encoded by WP_021100233.1.
- Arsenite [cytosol] + Sodium [periplasm] → Sodium [cytosol] + Arsenite [periplasm]. Arsenite transporter via sodium antiport (periplasm), encoded by WP_021099967.1.
- ATP [cytosol] + H2O [cytosol] + Butanesulfonate [periplasm] → ADP [cytosol] + Butanesulfonate [cytosol] + H+ [cytosol] + Phosphate [cytosol]. Butanesulfonate transport via ABC system (periplasm), encoded by WP_021101237.1 and WP_021101238.1 and WP_040818249.1.
- Butyrate (n-C4:0) [periplasm] + H+ [periplasm] ⇌ Butyrate (n-C4:0) [cytosol] + H+ [cytosol]. Butyrate transport via proton symport, reversible (periplasm), encoded by WP_021099407.1.
- Butyrate (n-C4:0) [periplasm] + Sodium [periplasm] → Butyrate (n-C4:0) [cytosol] + Sodium [cytosol]. Butyrate transport via sodium symport (periplasm), encoded by WP_021099407.1.
- H+ [periplasm] + Benzaldehyde [periplasm] → H+ [cytosol] + Benzaldehyde [cytosol]. Benzaldehyde transport in via proton symport (periplasm), no gene assigned.
- Catechol [periplasm] ⇌ Catechol [cytosol]. Catechol transport via diffusion   periplasm, no gene assigned.
- ATP [cytosol] + H2O [cytosol] + Cys-Gly [periplasm] → ADP [cytosol] + Cys-Gly [cytosol] + H+ [cytosol] + Phosphate [cytosol]. L-Cysteinylglycine (Cys-Gly) transport via ABC system (periplasm), encoded by (WP_021100775.1 and WP_021100781.1 and WP_021102139.1 and WP_040817351.1 and WP_051153671.1) or (WP_021100775.1 and WP_021102139.1 and WP_040817349.1 and WP_040818782.1 and WP_051153671.1).
- CO2 [periplasm] ⇌ CO2 [cytosol]. CO2 transporter via diffusion (periplasm), spontaneous (no gene).
- L-Cysteine [cytosol] → L-Cysteine [periplasm]. L-cysteine export via facilitated transport, encoded by WP_040818565.1.
- D-Alanine [periplasm] + H+ [periplasm] → D-Alanine [cytosol] + H+ [cytosol]. D-alanine transport in via proton symport (periplasm), no gene assigned.
- H+ [periplasm] + 1-deoxy-D-xylulose [periplasm] → 1-deoxy-D-xylulose [cytosol] + H+ [cytosol]. 1-deoxy-d-xyluose transport, no gene assigned.
- ATP [cytosol] + H2O [cytosol] + Ethanesulfonate [periplasm] → ADP [cytosol] + Ethanesulfonate [cytosol] + H+ [cytosol] + Phosphate [cytosol]. Ethanesulfonate transport via ABC system (periplasm), encoded by WP_021101237.1 and WP_021101238.1 and WP_040818249.1.
- Ethanol [periplasm] ⇌ Ethanol [cytosol]. Ethanol reversible transport via diffusion (periplasm), spontaneous (no gene).
- ATP [cytosol] + CoA [cytosol] + H+ [periplasm] + Isobutyrate [periplasm] → AMP [cytosol] + H+ [cytosol] + Diphosphate [cytosol] + Isobutyryl-CoA [cytosol]. Fatty-acid--CoA ligase (isobutanoate transport via vectoral Co-A coupling), no gene assigned.
- GTP [cytosol] + H2O [cytosol] + Fe2+ [periplasm] → Fe2+ [cytosol] + GDP [cytosol] + H+ [cytosol] + Phosphate [cytosol]. Iron (II) transport via ABC system (GTP) (periplasm), encoded by WP_021102015.1.
- GTP [cytosol] + H2O [cytosol] + Fe3+ [periplasm] → Fe3+ [cytosol] + GDP [cytosol] + H+ [cytosol] + Phosphate [cytosol]. Iron (III) transport via ABC system (GTP) (periplasm), encoded by WP_021102015.1.
- ATP [cytosol] + Enterochelin [cytosol] + H2O [cytosol] → ADP [cytosol] + H+ [cytosol] + Phosphate [cytosol] + Enterochelin [periplasm]. Enterochelin transport2 via ABC system periplasm, encoded by WP_021100041.1 or WP_021102485.1.
- ATP [cytosol] + H2O [cytosol] + Sn-Glycero-3-phosphocholine [periplasm] → ADP [cytosol] + Sn-Glycero-3-phosphocholine [cytosol] + H+ [cytosol] + Phosphate [cytosol]. Sn-glycerol-3-phosphocholine transport via ABC system (periplasm), encoded by (WP_021100851.1 and WP_021100853.1 and WP_021100854.1 and WP_040817890.1) or (WP_021100853.1 and WP_021100854.1 and WP_021101512.1 and WP_040817890.1).
- ATP [cytosol] + H2O [cytosol] + Sn-Glycero-3-phosphoethanolamine [periplasm] → ADP [cytosol] + Sn-Glycero-3-phosphoethanolamine [cytosol] + H+ [cytosol] + Phosphate [cytosol]. Sn-glycerol-3-phosphoethanolamine transport via ABC system (periplasm), encoded by (WP_021100851.1 and WP_021100853.1 and WP_021100854.1 and WP_040817890.1) or (WP_021100853.1 and WP_021100854.1 and WP_021101512.1 and WP_040817890.1).
- ATP [cytosol] + H2O [cytosol] + Glycerophosphoglycerol [periplasm] → ADP [cytosol] + Glycerophosphoglycerol [cytosol] + H+ [cytosol] + Phosphate [cytosol]. Sn-glycerol-3-phosphoglycerol transport via ABC system (periplasm), encoded by (WP_021100851.1 and WP_021100853.1 and WP_021100854.1 and WP_040817890.1) or (WP_021100853.1 and WP_021100854.1 and WP_021101512.1 and WP_040817890.1).
- D-Galacturonate [periplasm] + H+ [periplasm] ⇌ D-Galacturonate [cytosol] + H+ [cytosol]. D-galacturonate transport via proton symport, reversible (periplasm), no gene assigned.
- ATP [cytosol] + H2O [cytosol] + D-Glucose [periplasm] → ADP [cytosol] + D-Glucose [cytosol] + H+ [cytosol] + Phosphate [cytosol]. D-glucose transport via ABC system (periplasm) (EC 3.6.3.17), encoded by WP_021100176.1 and WP_021100177.1 and WP_021100178.1 and WP_021100179.1.
- D-Glucose [periplasm] + H+ [periplasm] → D-Glucose [cytosol] + H+ [cytosol]. D-glucose transport in via proton symport (periplasm), encoded by WP_021100233.1.
- ATP [cytosol] + H2O [cytosol] + Glycerol 2-phosphate [periplasm] → ADP [cytosol] + Glycerol 2-phosphate [cytosol] + H+ [cytosol] + Phosphate [cytosol]. Sn-Glycerol 2-phosphate transport via ABC system (periplasm), encoded by (WP_021100851.1 and WP_021100853.1 and WP_021100854.1 and WP_040817890.1) or (WP_021100853.1 and WP_021100854.1 and WP_021101512.1 and WP_040817890.1).
- ATP [cytosol] + H2O [cytosol] + Glycerol 3-phosphate [periplasm] → ADP [cytosol] + Glycerol 3-phosphate [cytosol] + H+ [cytosol] + Phosphate [cytosol]. Sn-Glycerol 3-phosphate transport via ABC system (periplasm) (EC 3.6.3.20), encoded by (WP_021100851.1 and WP_021100853.1 and WP_021100854.1 and WP_040817890.1) or (WP_021100853.1 and WP_021100854.1 and WP_021101512.1 and WP_040817890.1).
- Glycerol [cytosol] ⇌ Glycerol [periplasm]. Glycerol transport via channel (periplasm), spontaneous (no gene).
- ATP [cytosol] + H2O [cytosol] + Reduced glutathione [periplasm] → ADP [cytosol] + Reduced glutathione [cytosol] + H+ [cytosol] + Phosphate [cytosol]. Reduced glutathione via ABC system (periplasm), encoded by (WP_021100935.1 and WP_021101304.1 and WP_021101305.1 and WP_021101306.1) or (WP_021101304.1 and WP_021101305.1 and WP_021101306.1 and WP_021102968.1).
- H2O [periplasm] ⇌ H2O [cytosol]. H2O transport via diffusion (periplasm), spontaneous (no gene).
- H+ [periplasm] + Hexanoate (n-C6:0) [periplasm] ⇌ H+ [cytosol] + Hexanoate (n-C6:0) [cytosol]. Hexanoate transport via proton symport, reversible (periplasm), no gene assigned.
- ATP [cytosol] + H2O [cytosol] + L-Histidine [periplasm] → ADP [cytosol] + H+ [cytosol] + L-Histidine [cytosol] + Phosphate [cytosol]. L-histidine transport via ABC system (periplasm) (EC 3.6.3.21), encoded by WP_021100281.1 and WP_021100282.1 and WP_021100283.1 and WP_021100285.1 and WP_021100286.1.
- ATP [cytosol] + H2O [cytosol] + L-Isoleucine [periplasm] → ADP [cytosol] + H+ [cytosol] + L-Isoleucine [cytosol] + Phosphate [cytosol]. L-isoleucine transport via ABC system (periplasm), encoded by (WP_021099600.1 and WP_021099602.1 and WP_021100283.1 and WP_021102950.1 and WP_040816955.1) or (WP_021099600.1 and WP_021099602.1 and WP_021100283.1 and WP_040816955.1 and WP_040817451.1).
- ATP [cytosol] + H2O [cytosol] + Isethionic acid [periplasm] → ADP [cytosol] + H+ [cytosol] + Isethionic acid [cytosol] + Phosphate [cytosol]. Isethionate transport via ABC system (periplasm), encoded by WP_021101237.1 and WP_021101238.1 and WP_040818249.1.
- ATP [cytosol] + H2O [cytosol] + KDO(2)-lipid IV(A) [cytosol] → ADP [cytosol] + H+ [cytosol] + Phosphate [cytosol] + KDO(2)-lipid IV(A) [periplasm]. KDO(2)-lipid IV A transport via ABC system (periplasm), encoded by WP_021100643.1 or WP_021101638.1.
- ATP [cytosol] + H2O [cytosol] + L-Leucine [periplasm] → ADP [cytosol] + H+ [cytosol] + L-Leucine [cytosol] + Phosphate [cytosol]. L-leucine transport via ABC system (periplasm), encoded by (WP_021099600.1 and WP_021099602.1 and WP_021100283.1 and WP_040817451.1) or (WP_021099600.1 and WP_021099602.1 and WP_021100283.1 and WP_021102950.1 and WP_040816955.1) or (WP_021099600.1 and WP_021099602.1 and WP_021100283.1 and WP_040816955.1 and WP_040817451.1) or (WP_021100281.1 and WP_021100282.1 and WP_021100283.1 and WP_021100285.1 and WP_021100286.1).
- Methanol [periplasm] ⇌ Methanol [cytosol]. Methanol reversible transport via diffusion (periplasm), spontaneous (no gene).
- ATP [cytosol] + H2O [cytosol] + Methanesulfonate [periplasm] → ADP [cytosol] + H+ [cytosol] + Methanesulfonate [cytosol] + Phosphate [cytosol]. Methanesulfonate transport via ABC system (periplasm), encoded by WP_021101237.1 and WP_021101238.1 and WP_040818249.1.
- Formate [cytosol] + Oxalate [periplasm] ⇌ Oxalate [cytosol] + Formate [periplasm]. Oxalate:Formate antiporter (periplasm), no gene assigned.
- ATP [cytosol] + H2O [cytosol] + 1,2-didodecanoyl-sn-glycerol 3-phosphate [cytosol] → ADP [cytosol] + H+ [cytosol] + Phosphate [cytosol] + 1,2-didodecanoyl-sn-glycerol 3-phosphate [periplasm]. Phosphatidate transport via ABC system (n-C12:0, periplasm), encoded by WP_021100643.1 or WP_021101638.1.
- ATP [cytosol] + H2O [cytosol] + 1,2-ditetradecanoyl-sn-glycerol 3-phosphate [cytosol] → ADP [cytosol] + H+ [cytosol] + Phosphate [cytosol] + 1,2-ditetradecanoyl-sn-glycerol 3-phosphate [periplasm]. Phosphatidate transport via ABC system (n-C14:0, periplasm), encoded by WP_021100643.1 or WP_021101638.1.
- ATP [cytosol] + H2O [cytosol] + 1,2-ditetradec-7-enoyl-sn-glycerol 3-phosphate [cytosol] → ADP [cytosol] + H+ [cytosol] + Phosphate [cytosol] + 1,2-ditetradec-7-enoyl-sn-glycerol 3-phosphate [periplasm]. Phosphatidate transport via ABC system (n-C14:1, periplasm), encoded by WP_021100643.1 or WP_021101638.1.
- ATP [cytosol] + H2O [cytosol] + 1,2-dihexadecanoyl-sn-glycerol 3-phosphate [cytosol] → ADP [cytosol] + H+ [cytosol] + Phosphate [cytosol] + 1,2-dihexadecanoyl-sn-glycerol 3-phosphate [periplasm]. Phosphatidate transport via ABC system (n-C16:0, periplasm), encoded by WP_021100643.1 or WP_021101638.1.
- ATP [cytosol] + H2O [cytosol] + 1,2-dihexadec-9-enoyl-sn-glycerol 3-phosphate [cytosol] → ADP [cytosol] + H+ [cytosol] + Phosphate [cytosol] + 1,2-dihexadec-9-enoyl-sn-glycerol 3-phosphate [periplasm]. Phosphatidate transport via ABC system (n-C16:1, periplasm), encoded by WP_021100643.1 or WP_021101638.1.
- ATP [cytosol] + H2O [cytosol] + 1,2-dioctadecanoyl-sn-glycerol 3-phosphate [cytosol] → ADP [cytosol] + H+ [cytosol] + Phosphate [cytosol] + 1,2-dioctadecanoyl-sn-glycerol 3-phosphate [periplasm]. Phosphatidate transport via ABC system (n-C18:0, periplasm), encoded by WP_021100643.1 or WP_021101638.1.
- ATP [cytosol] + H2O [cytosol] + 1,2-dioctadec-11-enoyl-sn-glycerol 3-phosphate [cytosol] → ADP [cytosol] + H+ [cytosol] + Phosphate [cytosol] + 1,2-dioctadec-11-enoyl-sn-glycerol 3-phosphate [periplasm]. Phosphatidate transport via ABC system (n-C18:1, periplasm), encoded by WP_021100643.1 or WP_021101638.1.
- ATP [cytosol] + H2O [cytosol] + Phosphatidylethanolamine (didodecanoyl, n-C12:0) [cytosol] → ADP [cytosol] + H+ [cytosol] + Phosphate [cytosol] + Phosphatidylethanolamine (didodecanoyl, n-C12:0) [periplasm]. Phosphatidylethanolamine transport via ABC system (n-C12:0, periplasm), encoded by WP_021100643.1 or WP_021101638.1 or WP_040819364.1.
- ATP [cytosol] + H2O [cytosol] + Phosphatidylethanolamine (ditetradecanoyl, n-C14:0) [cytosol] → ADP [cytosol] + H+ [cytosol] + Phosphate [cytosol] + Phosphatidylethanolamine (ditetradecanoyl, n-C14:0) [periplasm]. Phosphatidylethanolamine transport via ABC system (n-C14:0, periplasm), encoded by WP_021100643.1 or WP_021101638.1.
- ATP [cytosol] + H2O [cytosol] + Phosphatidylethanolamine (ditetradec-7-enoyl, n-C14:1) [cytosol] → ADP [cytosol] + H+ [cytosol] + Phosphate [cytosol] + Phosphatidylethanolamine (ditetradec-7-enoyl, n-C14:1) [periplasm]. Phosphatidylethanolamine transport via ABC system (n-C14:1, periplasm), encoded by WP_021100643.1 or WP_021101638.1.
- ATP [cytosol] + H2O [cytosol] + Phosphatidylethanolamine (dihexadecanoyl, n-C16:0) [cytosol] → ADP [cytosol] + H+ [cytosol] + Phosphate [cytosol] + Phosphatidylethanolamine (dihexadecanoyl, n-C16:0) [periplasm]. Phosphatidylethanolamine transport via ABC system (n-C16:0, periplasm), encoded by WP_021100643.1 or WP_021101638.1 or WP_040819364.1.
- ATP [cytosol] + H2O [cytosol] + Phosphatidylethanolamine (dihexadec-9enoyl, n-C16:1) [cytosol] → ADP [cytosol] + H+ [cytosol] + Phosphate [cytosol] + Phosphatidylethanolamine (dihexadec-9enoyl, n-C16:1) [periplasm]. Phosphatidylethanolamine transport via ABC system (n-C16:1, periplasm), encoded by WP_021100643.1 or WP_021101638.1 or WP_040819364.1.
- ATP [cytosol] + H2O [cytosol] + Phosphatidylethanolamine (dioctadecanoyl, n-C18:0) [cytosol] → ADP [cytosol] + H+ [cytosol] + Phosphate [cytosol] + Phosphatidylethanolamine (dioctadecanoyl, n-C18:0) [periplasm]. Phosphatidylethanolamine transport via ABC system (n-C18:0, periplasm), encoded by WP_021100643.1 or WP_021101638.1 or WP_040819364.1.
- ATP [cytosol] + H2O [cytosol] + Phosphatidylethanolamine (dioctadec-11-enoyl, n-C18:1) [cytosol] → ADP [cytosol] + H+ [cytosol] + Phosphate [cytosol] + Phosphatidylethanolamine (dioctadec-11-enoyl, n-C18:1) [periplasm]. Phosphatidylethanolamine transport via ABC system (n-C18:1, periplasm), encoded by WP_021100643.1 or WP_021101638.1 or WP_040819364.1.
- ATP [cytosol] + H2O [cytosol] + Phosphatidylglycerol (didodecanoyl, n-C12:0) [cytosol] → ADP [cytosol] + H+ [cytosol] + Phosphate [cytosol] + Phosphatidylglycerol (didodecanoyl, n-C12:0) [periplasm]. Phosphatidylglycerol transport via ABC system (n-C12:0, periplasm), encoded by WP_021100643.1 or WP_021101638.1.
- ATP [cytosol] + H2O [cytosol] + Phosphatidylglycerol (ditetradecanoyl, n-C14:0) [cytosol] → ADP [cytosol] + H+ [cytosol] + Phosphate [cytosol] + Phosphatidylglycerol (ditetradecanoyl, n-C14:0) [periplasm]. Phosphatidylglycerol transport via ABC system (n-C14:0, periplasm), encoded by WP_021100643.1 or WP_021101638.1.
- ATP [cytosol] + H2O [cytosol] + Phosphatidylglycerol (ditetradec-7-enoyl, n-C14:1) [cytosol] → ADP [cytosol] + H+ [cytosol] + Phosphate [cytosol] + Phosphatidylglycerol (ditetradec-7-enoyl, n-C14:1) [periplasm]. Phosphatidylglycerol transport via ABC system (n-C14:1, periplasm), encoded by WP_021100643.1 or WP_021101638.1.
- ATP [cytosol] + H2O [cytosol] + Phosphatidylglycerol (dihexadecanoyl, n-C16:0) [cytosol] → ADP [cytosol] + H+ [cytosol] + Phosphate [cytosol] + Phosphatidylglycerol (dihexadecanoyl, n-C16:0) [periplasm]. Phosphatidylglycerol transport via ABC system (n-C16:0, periplasm), encoded by WP_021100643.1 or WP_021101638.1.
- ATP [cytosol] + H2O [cytosol] + Phosphatidylglycerol (dihexadec-9-enoyl, n-C16:1) [cytosol] → ADP [cytosol] + H+ [cytosol] + Phosphate [cytosol] + Phosphatidylglycerol (dihexadec-9-enoyl, n-C16:1) [periplasm]. Phosphatidylglycerol transport via ABC system (n-C16:1, periplasm), encoded by WP_021100643.1 or WP_021101638.1.
- ATP [cytosol] + H2O [cytosol] + Phosphatidylglycerol (dioctadecanoyl, n-C18:0) [cytosol] → ADP [cytosol] + H+ [cytosol] + Phosphate [cytosol] + Phosphatidylglycerol (dioctadecanoyl, n-C18:0) [periplasm]. Phosphatidylglycerol transport via ABC system (n-C18:0, periplasm), encoded by WP_021100643.1 or WP_021101638.1.
- ATP [cytosol] + H2O [cytosol] + Phosphatidylglycerol (dioctadec-11-enoyl, n-C18:1) [cytosol] → ADP [cytosol] + H+ [cytosol] + Phosphate [cytosol] + Phosphatidylglycerol (dioctadec-11-enoyl, n-C18:1) [periplasm]. Phosphatidylglycerol transport via ABC system (n-C18:1, periplasm), encoded by WP_021100643.1 or WP_021101638.1.
- ATP [cytosol] + H2O [cytosol] + Phosphatidylglycerophosphate (didodecanoyl, n-C12:0) [cytosol] → ADP [cytosol] + H+ [cytosol] + Phosphate [cytosol] + Phosphatidylglycerophosphate (didodecanoyl, n-C12:0) [periplasm]. Phosphatidylglycerophosphate transport via ABC system (n-C12:0, periplasm), encoded by WP_021100643.1 or WP_021101638.1 or WP_040819364.1.
- ATP [cytosol] + H2O [cytosol] + Phosphatidylglycerophosphate (ditetradecanoyl, n-C14:0) [cytosol] → ADP [cytosol] + H+ [cytosol] + Phosphate [cytosol] + Phosphatidylglycerophosphate (ditetradecanoyl, n-C14:0) [periplasm]. Phosphatidylglycerophosphate transport via ABC system (n-C14:0, periplasm), encoded by WP_021100643.1 or WP_021101638.1.
- ATP [cytosol] + H2O [cytosol] + Phosphatidylglycerophosphate (ditetradec-7-enoyl, n-C14:1) [cytosol] → ADP [cytosol] + H+ [cytosol] + Phosphate [cytosol] + Phosphatidylglycerophosphate (ditetradec-7-enoyl, n-C14:1) [periplasm]. Phosphatidylglycerophosphate transport via ABC system (n-C14:1, periplasm), encoded by WP_021100643.1 or WP_021101638.1.
- ATP [cytosol] + H2O [cytosol] + Phosphatidylglycerophosphate (dihexadecanoyl, n-C16:0) [cytosol] → ADP [cytosol] + H+ [cytosol] + Phosphate [cytosol] + Phosphatidylglycerophosphate (dihexadecanoyl, n-C16:0) [periplasm]. Phosphatidylglycerophosphate transport via ABC system (n-C16:0, periplasm), encoded by WP_021100643.1 or WP_021101638.1 or WP_040819364.1.
- ATP [cytosol] + H2O [cytosol] + Phosphatidylglycerophosphate (dihexadec-9-enoyl, n-C16:1) [cytosol] → ADP [cytosol] + H+ [cytosol] + Phosphate [cytosol] + Phosphatidylglycerophosphate (dihexadec-9-enoyl, n-C16:1) [periplasm]. Phosphatidylglycerophosphate transport via ABC system (n-C16:1, periplasm), encoded by WP_021100643.1 or WP_021101638.1 or WP_040819364.1.
- ATP [cytosol] + H2O [cytosol] + Phosphatidylglycerophosphate (dioctadecanoyl, n-C18:0) [cytosol] → ADP [cytosol] + H+ [cytosol] + Phosphate [cytosol] + Phosphatidylglycerophosphate (dioctadecanoyl, n-C18:0) [periplasm]. Phosphatidylglycerophosphate transport via ABC system (n-C18:0, periplasm), encoded by WP_021100643.1 or WP_021101638.1 or WP_040819364.1.
- ATP [cytosol] + H2O [cytosol] + Phosphatidylglycerophosphate (dioctadec-11-enoyl, n-C18:1) [cytosol] → ADP [cytosol] + H+ [cytosol] + Phosphate [cytosol] + Phosphatidylglycerophosphate (dioctadec-11-enoyl, n-C18:1) [periplasm]. Phosphatidylglycerophosphate transport via ABC system (n-C18:1, periplasm), encoded by WP_021100643.1 or WP_021101638.1 or WP_040819364.1.
- H+ [periplasm] + Propionate (n-C3:0) [periplasm] → H+ [cytosol] + Propionate (n-C3:0) [cytosol]. H+/Propionate symporter (periplasm), encoded by WP_021099407.1.
- Sodium [periplasm] + Propionate (n-C3:0) [periplasm] → Sodium [cytosol] + Propionate (n-C3:0) [cytosol]. Na+/Propionate symporter (periplasm), encoded by WP_021099407.1.
- ATP [cytosol] + H2O [cytosol] + L-Proline [periplasm] → ADP [cytosol] + H+ [cytosol] + Phosphate [cytosol] + L-Proline [cytosol]. L-proline transport via ABC system (periplasm), encoded by WP_021100281.1 and WP_021100282.1 and WP_021100283.1 and WP_021100285.1 and WP_021100286.1.
- ATP [cytosol] + H2O [cytosol] + L-Prolinylglycine [periplasm] → ADP [cytosol] + H+ [cytosol] + Phosphate [cytosol] + L-Prolinylglycine [cytosol]. L-Prolinylglycine (Pro-Gly) transport via ABC system (periplasm), encoded by (WP_021100775.1 and WP_021100781.1 and WP_021102139.1 and WP_040817351.1 and WP_051153671.1) or (WP_021100775.1 and WP_021102139.1 and WP_040817349.1 and WP_040818782.1 and WP_051153671.1).
- ATP [cytosol] + H2O [cytosol] + Putrescine [periplasm] → ADP [cytosol] + H+ [cytosol] + Phosphate [cytosol] + Putrescine [cytosol]. Putrescine transport via ABC system (periplasm) (EC 3.6.3.31), encoded by WP_021102647.1 or (WP_021099909.1 and WP_021099910.1 and WP_021102646.1 and WP_040817070.1) or (WP_021099909.1 and WP_021100117.1 and WP_021102648.1 and WP_021102649.1) or (WP_021099910.1 and WP_021102646.1 and WP_021102848.1 and WP_040817070.1) or (WP_021102828.1 and WP_021102829.1 and WP_021102830.1 and WP_021102831.1).
- H+ [periplasm] + Pyruvate [periplasm] ⇌ H+ [cytosol] + Pyruvate [cytosol]. Pyruvate reversible transport via proton symport (periplasm), encoded by WP_021099407.1.
- Sodium [periplasm] + Pyruvate [periplasm] → Sodium [cytosol] + Pyruvate [cytosol]. Pyruvate transport via sodium symport, encoded by WP_021099407.1.
- ATP [cytosol] + H2O [cytosol] + Salmochelin-S4 [cytosol] → ADP [cytosol] + H+ [cytosol] + Phosphate [cytosol] + Salmochelin-S4 [periplasm]. Salmochelin S4 transport via ABC system periplasm, encoded by WP_021100041.1 or WP_021102485.1.
- ATP [cytosol] + H2O [cytosol] + Sulfoacetate [periplasm] → ADP [cytosol] + H+ [cytosol] + Phosphate [cytosol] + Sulfoacetate [cytosol]. Sulfoacetate transport via ABC system (periplasm), no gene assigned.
- ATP [cytosol] + H2O [cytosol] + Taurine [periplasm] → ADP [cytosol] + H+ [cytosol] + Phosphate [cytosol] + Taurine [cytosol]. Taurine transport via ABC system (periplasm) (EC 3.6.3.36), encoded by WP_021101237.1 and WP_021101238.1 and WP_040818249.1.
- H+ [periplasm] + 4-Hydroxybenzoate [periplasm] ⇌ 4-Hydroxybenzoate [cytosol] + H+ [cytosol]. UHBZ1t LPAREN pp RPAREN, encoded by WP_021100233.1.
- H+ [periplasm] + Uridine [periplasm] ⇌ H+ [cytosol] + Uridine [cytosol]. Uridine transport in via proton symport (periplasm), no gene assigned.
- ATP [cytosol] + H2O [cytosol] + L-Valine [periplasm] → ADP [cytosol] + H+ [cytosol] + Phosphate [cytosol] + L-Valine [cytosol]. L-valine transport via ABC system (periplasm), encoded by (WP_021099600.1 and WP_021099602.1 and WP_021100283.1 and WP_021102950.1 and WP_040816955.1) or (WP_021099600.1 and WP_021099602.1 and WP_021100283.1 and WP_040816955.1 and WP_040817451.1).
- H+ [periplasm] + Vanillate [periplasm] ⇌ H+ [cytosol] + Vanillate [cytosol]. Vanillateproton symport transport, no gene assigned.
- ATP [cytosol] + H2O [cytosol] + L-Arginine [periplasm] → ADP [cytosol] + L-Arginine [cytosol] + H+ [cytosol] + Phosphate [cytosol]. L-arginine transport via ABC system (periplasm) (EC 3.6.3.21), encoded by WP_021100749.1 and WP_021100750.1 and WP_021100751.1 and WP_021100752.1.
- Ornithine [cytosol] + L-Arginine [periplasm] ⇌ L-Arginine [cytosol] + Ornithine [periplasm]. Arginine/ornithine antiporter (periplasm), no gene assigned.
- L-Arginine [cytosol] + H+ [periplasm] → H+ [cytosol] + L-Arginine [periplasm]. L-arginine transport out via proton antiport (cytoplasm to periplasm), encoded by WP_083483462.1.
- ATP [cytosol] + H2O [cytosol] + Ornithine [periplasm] → ADP [cytosol] + H+ [cytosol] + Ornithine [cytosol] + Phosphate [cytosol]. Ornithine transport via ABC system (periplasm) (EC 3.6.3.21), encoded by WP_021100749.1 and WP_021100750.1 and WP_021100751.1 and WP_021100752.1.
- H+ [periplasm] + Arsenate [periplasm] ⇌ Arsenate [cytosol] + H+ [cytosol]. Arsenate reversible transport via symport (periplasm), no gene assigned.
- Arsenate [cytosol] + Sodium [periplasm] → Sodium [cytosol] + Arsenate [periplasm]. Arsenate transporter via sodium antiport (periplasm), encoded by WP_021099967.1.
- Citrate [cytosol] + H+ [periplasm] → H+ [cytosol] + Citrate [periplasm]. Citrate transport out via proton antiport (periplasm), no gene assigned.
- Succinate [cytosol] + Citrate [periplasm] → Citrate [cytosol] + Succinate [periplasm]. Citrate transport via succinate antiport (periplasm), encoded by WP_040817568.1.
- H+ [periplasm] + D Arabinose [periplasm] → H+ [cytosol] + D Arabinose [cytosol]. D-arabinose transport via proton symport (periplasm), encoded by WP_021100233.1.
- H+ [periplasm] + D Arabinose [cytosol] → H+ [cytosol] + D Arabinose [periplasm]. D-arabinose transport via proton antiport (periplasm), encoded by WP_040818380.1.
- H+ [cytosol] + Indole [cytosol] → H+ [periplasm] + Indole [periplasm]. Indole transport via proton symport, irreversible (periplasm), encoded by WP_021100624.1 or WP_083483454.1 or (WP_021100624.1 and WP_021100625.1).
- H+ [periplasm] + Indole [periplasm] ⇌ H+ [cytosol] + Indole [cytosol]. Indole transport via proton symport, reversible (periplasm), no gene assigned.
- ATP [cytosol] + H2O [cytosol] + L-Lysine [periplasm] → ADP [cytosol] + H+ [cytosol] + L-Lysine [cytosol] + Phosphate [cytosol]. L-lysine transport via ABC system (periplasm) (EC 3.6.3.21), encoded by WP_021100749.1 and WP_021100750.1 and WP_021100751.1 and WP_021100752.1.
- L-Lysine [cytosol] + H+ [periplasm] → H+ [cytosol] + L-Lysine [periplasm]. L-lysine transport out via proton antiport (cytoplasm to periplasm), encoded by WP_021100874.1 or WP_083483462.1.
- ATP [cytosol] + H2O [cytosol] + Spermidine [periplasm] → ADP [cytosol] + H+ [cytosol] + Phosphate [cytosol] + Spermidine [cytosol]. Spermidine transport via ABC system (periplasm) (EC 3.6.3.31), encoded by (WP_021099909.1 and WP_021099910.1 and WP_021102646.1 and WP_040817070.1) or (WP_021099910.1 and WP_021102646.1 and WP_021102848.1 and WP_040817070.1) or (WP_021102828.1 and WP_021102829.1 and WP_021102830.1 and WP_021102831.1).
- Spermidine [cytosol] + H+ [periplasm] → H+ [cytosol] + Spermidine [periplasm]. Spermidine transport out via proton antiport (periplasm), encoded by WP_021100457.1.
- ATP [cytosol] + H2O [cytosol] + L-Threonine [periplasm] → ADP [cytosol] + H+ [cytosol] + Phosphate [cytosol] + L-Threonine [cytosol]. L-threonine transport via ABC system (periplasm), encoded by (WP_021099600.1 and WP_021099602.1 and WP_021100283.1 and WP_021102950.1 and WP_040816955.1) or (WP_021099600.1 and WP_021099602.1 and WP_021100283.1 and WP_040816955.1 and WP_040817451.1).
- L-Threonine [cytosol] + H+ [periplasm] → H+ [cytosol] + L-Threonine [periplasm]. L-threonine efflux transport via proton antiport (periplasm), encoded by WP_021100370.1 or WP_021102424.1.

Genes: WP_021099407.1, WP_021101113.1, WP_021100233.1, WP_021100773.1, WP_021101370.1, WP_021102137.1, WP_021102139.1, WP_040818782.1, WP_021100775.1, WP_021100781.1, WP_040817351.1, WP_051153671.1, WP_040817349.1, WP_021100749.1, WP_021100750.1, WP_021100751.1, WP_021100752.1, WP_083483462.1, WP_021099967.1, WP_021101237.1, WP_021101238.1, WP_040818249.1, WP_040817568.1, WP_040818565.1, WP_040818380.1, WP_021102015.1, WP_021100041.1, WP_021102485.1, WP_021100851.1, WP_021100853.1, WP_021100854.1, WP_040817890.1, WP_021101512.1, WP_021100176.1, WP_021100177.1, WP_021100178.1, WP_021100179.1, WP_021100935.1, WP_021101304.1, WP_021101305.1, WP_021101306.1, WP_021102968.1, WP_021100281.1, WP_021100282.1, WP_021100283.1, WP_021100285.1, WP_021100286.1, WP_021099600.1, WP_021099602.1, WP_021102950.1, WP_040816955.1, WP_040817451.1, WP_021100624.1, WP_083483454.1, WP_021100625.1, WP_021100643.1, WP_021101638.1, WP_021100874.1, WP_040819364.1, WP_021102647.1, WP_021099909.1, WP_021099910.1, WP_021102646.1, WP_040817070.1, WP_021100117.1, WP_021102648.1, WP_021102649.1, WP_021102848.1, WP_021102828.1, WP_021102829.1, WP_021102830.1, WP_021102831.1, WP_021100457.1, WP_021100370.1, WP_021102424.1

Subsystem: Transport, Inner Membrane